Path2Models BMID000000140986: Glycerophospholipid metabolism
Organism: Caulobacter sp. (strain K31)
22 reactions and 28 genes.
The model assigns no subsystems; reactions are grouped by the KEGG pathway of their KEGG reaction, so a group may be only a fragment of its pathway. Arrows are two-way because the pipeline did not curate directions.

reaction | equation | compartment | EC | gene rule | PMID
MNXR2438_i: sn-Glycerol-3-phosphate:NAD+ 2-oxidoreductase | H(+) + NADH(2-) + glycerone phosphate <=> sn-glycerol 3-phosphate(2-) + NAD(+) | intracellular | 1.1.1.261, 1.1.1.8, 1.1.1.94 | Caul_0116 | -
MNXR6027_i: acyl-CoA:sn-glycerol-3-phosphate 1-O-acyltransferase | CoA + 1-acyl-sn-glycerol 3-phosphate <=> acyl-CoA + sn-glycerol 3-phosphate(2-) | intracellular | 2.3.1.15 | Caul_1509 or Caul_3034 or Caul_3589 or MetaCyc_GH0Y_3061_MONOMER | -
MNXR7806_i: acyl-CoA:1-acyl-sn-glycerol-3-phosphate 2-O-acyltransferase | a 1,2-diacylglycerol-3-phosphate + CoA <=> 1-acyl-sn-glycerol 3-phosphate + acyl-CoA | intracellular | 2.3.1.51 | Caul_3220 | -
MNXR59313_i: Phosphatidylglycerol cholinephosphohydrolase | H2O + sn-glycerol 3-phosphate(2-) <=> H(+) + 1,2-diacyl-sn-glycerol + sn-glycerol 3-phosphate(2-) | intracellular | 3.1.4.3 | Caul_2987 or Caul_2997 | -
MNXR26277_i: Phosphatidylcholine cholinephosphohydrolase | H(+) + choline phosphate + 1,2-diacyl-sn-glycerol <=> a 1,2-diacyl-sn-glycero-3-phosphocholine + H2O | intracellular | 3.1.4.3 | Caul_2987 or Caul_2997 or MetaCyc_GH0Y_3009_MONOMER or MetaCyc_GH0Y_3019_MONOMER | -
MNXR25497_i: Phosphatidylcholine phosphatidohydrolase | H(+) + a 1,2-diacylglycerol-3-phosphate + choline <=> a 1,2-diacyl-sn-glycero-3-phosphocholine + H2O | intracellular | 3.1.4.4 | - | -
MNXR56256_i: Phosphatidylcholine 1-acylhydrolase | H(+) + 2-acylglycerophosphocholine + fatty acid anion <=> H(+) + a 1,2-diacyl-sn-glycero-3-phosphocholine + H2O | intracellular | 3.1.1.32 | - | -
MNXR59236_i: Phosphatidylcholine 2-acylhydrolase | H(+) + fatty acid anion + 1-acylglycerophosphocholine <=> H(+) + a 1,2-diacyl-sn-glycero-3-phosphocholine + H2O | intracellular | 3.1.1.4 | - | -
MNXR56065_i: Phosphatidylethanolamine ethanolaminephosphohydrolase | H2O + sn-glycero-3-phosphoethanolamine zwitterion <=> phosphoethanolamine + 1,2-diacyl-sn-glycerol | intracellular | 3.1.4.3 | Caul_2987 or Caul_2997 | -
MNXR1417_i: ATP:1,2-diacylglycerol 3-phosphotransferase | H(+) + a 1,2-diacylglycerol-3-phosphate + ADP <=> ATP + 1,2-diacyl-sn-glycerol | intracellular | 2.7.1.107 | MetaCyc_GH0Y_84_MONOMER or MetaCyc_GH0Y_1696_MONOMER | -
MNXR2803_i: sn-Glycero-3-phosphoethanolamine glycerophosphohydrolase | H2O + sn-glycero-3-phosphoethanolamine zwitterion <=> H(+) + ethanolamine + sn-glycerol 3-phosphate(2-) | intracellular | 3.1.4.2, 3.1.4.46 | Caul_1971 or Caul_2384 or Caul_4260 | -
MNXR1921_i: ethanolamine ammonia-lyase (acetaldehyde-forming) | NH4(+) + acetaldehyde <=> ethanolamine | intracellular | 4.3.1.7 | Caul_3530 or Caul_3531 or MetaCyc_GH0Y_3562_MONOMER or MetaCyc_GH0Y_3561_MONOMER | -
MNXR2439_i: sn-Glycerol-3-phosphate:NADP+ 2-oxidoreductase | H(+) + NADPH + glycerone phosphate <=> NADP(+) + sn-glycerol 3-phosphate(2-) | intracellular | 1.1.1.261, 1.1.1.94 | Caul_0116 or MetaCyc_GH0Y_117_MONOMER | -
MNXR2802_i: sn-Glycero-3-phosphocholine glycerophosphohydrolase | H2O + L-alpha-glycerophosphocholine <=> H(+) + sn-glycerol 3-phosphate(2-) + choline | intracellular | 3.1.4.2, 3.1.4.46 | Caul_1971 or Caul_2384 or Caul_4260 | -
MNXR1099_i: CDP-diacylglycerol:sn-glycerol-3-phosphate 3-phosphatidyltransferase | H(+) + CMP + 3-(3-sn-phosphatidyl)-sn-glycerol 1-phosphate <=> a CDP-diacylglycerol + sn-glycerol 3-phosphate(2-) | intracellular | 2.7.8.5 | Caul_1407 or Caul_4281 or MetaCyc_GH0Y_4331_MONOMER | -
MNXR5890_i: CTP:phosphatidate cytidyltransferase | H(+) + diphosphate(3-) + a CDP-diacylglycerol <=> H(+) + a 1,2-diacylglycerol-3-phosphate + CTP(3-) | intracellular | 2.7.7.41 | Caul_2800 or MetaCyc_GH0Y_2817_MONOMER | -
MNXR56093_i: Phosphatidylglycerophosphate phosphohydrolase | H2O + 3-(3-sn-phosphatidyl)-sn-glycerol 1-phosphate <=> sn-glycerol 3-phosphate(2-) + phosphate | intracellular | 3.1.3.27 | - | -
MNXR56242_i: 1-Acyl-sn-glycero-3-phosphoethanolamine aldehydohydrolase | H2O + 1-acyl-sn-glycero-3-phosphoethanolamine <=> H(+) + sn-glycero-3-phosphoethanolamine zwitterion + fatty acid anion | intracellular | 3.1.1.5 | Caul_1219 | -
MNXR5602_i: L-2-Lysophosphatidylethanolamine aldehydohydrolase | H2O + 2-acyl-sn-glycero-3-phosphoethanolamine <=> sn-glycero-3-phosphoethanolamine zwitterion + fatty acid anion | intracellular | 3.1.1.5 | Caul_1219 | -
MNXR56382_i: R02744 | H2O + 2-acylglycerophosphocholine <=> H(+) + L-alpha-glycerophosphocholine + fatty acid anion | intracellular | 3.1.1.5 | Caul_1219 or MetaCyc_GH0Y_2769_MONOMER | -
MNXR54747_i: 1-Acyl-sn-glycero-3-phosphocholine acylhydrolase | H2O + 1-acylglycerophosphocholine <=> L-alpha-glycerophosphocholine + fatty acid anion | intracellular | 3.1.1.4, 3.1.1.5 | Caul_1219 | -
MNXR59726_i: 2-Acyl-sn-glycero-3-phosphoethanolamine O-acyltransferase | 2-acyl-sn-glycero-3-phosphoethanolamine + acyl-[acyl-carrier protein] <=> sn-glycero-3-phosphoethanolamine zwitterion + holo-[acyl-carrier protein] | intracellular | 2.3.1.40 | Caul_2753 | -